Nucleotide Salvage Pathway in Bacteroides faecichinchillae JCM 17102
Subsystem of EMBL GEMs Bacteroides faecichinchillae JCM 17102, a genome-scale metabolic model of Bacteroides faecichinchillae JCM 17102. It holds 88 reactions and 35 genes.
The model file names no subsystems; reactions are grouped by the subsystem or pathway that their identifiers have in BiGG, VMH, KEGG or MetaCyc, so a group may be only a fragment of its pathway.

- AMP + ATP ⇌ 2 ADP in the cytosol. Adenylate kinase (EC 2.7.4.3), encoded by WP_025075236.1.
- AMP + GTP ⇌ ADP + GDP in the cytosol. Adentylate kinase (GTP) (EC 2.7.4.4), encoded by WP_025074556.1 or WP_025075236.1.
- AMP + H2O → Adenine + Alpha-D-Ribose 5-phosphate in the cytosol. AMP nucleosidase (EC 3.2.2.4), encoded by WP_025074160.1.
- Adenine + 5-Phospho-alpha-D-ribose 1-diphosphate → AMP + Diphosphate in the cytosol. Adenine phosphoribosyltransferase (EC 2.4.2.8), encoded by WP_025075559.1.
- Adenosine + Phosphate ⇌ Adenine + Alpha-D-Ribose 1-phosphate in the cytosol. Purine-nucleoside phosphorylase (Adenosine) (EC 2.4.2.1), encoded by WP_025076251.1.
- Deoxyadenosine + Phosphate ⇌ 2-Deoxy-D-ribose 1-phosphate + Adenine in the cytosol. Purine-nucleoside phosphorylase (Deoxyadenosine) (EC 2.4.2.1), encoded by WP_025076251.1.
- Deoxyuridine + Phosphate ⇌ 2-Deoxy-D-ribose 1-phosphate + Uracil in the cytosol. Deoxyuridine phosphorylase (EC 2.4.2.4), encoded by WP_025076251.1.
- Deoxyguanosine + Phosphate ⇌ 2-Deoxy-D-ribose 1-phosphate + Guanine in the cytosol. Purine-nucleoside phosphorylase (Deoxyguanosine) (EC 2.4.2.4), encoded by WP_025076251.1.
- Deoxyinosine + Phosphate ⇌ 2-Deoxy-D-ribose 1-phosphate + Hypoxanthine in the cytosol. Purine-nucleoside phosphorylase (Deoxyinosine) (EC 2.4.2.4), encoded by WP_025076251.1.
- Hypoxanthine + 5-Phospho-alpha-D-ribose 1-diphosphate → IMP + Diphosphate in the cytosol. Hypoxanthine phosphoribosyltransferase (Hypoxanthine) (EC 2.4.2.8), encoded by WP_025075237.1.
- H2O + IMP → Inosine + Phosphate in the cytosol. 5'-nucleotidase (IMP) (EC 3.1.3.5), encoded by WP_025076137.1.
- Inosine + Phosphate ⇌ Hypoxanthine + Alpha-D-Ribose 1-phosphate in the cytosol. Purine-nucleoside phosphorylase (Inosine) (EC 2.4.2.15), encoded by WP_025076251.1.
- Guanosine + Phosphate ⇌ Guanine + Alpha-D-Ribose 1-phosphate in the cytosol. Purine-nucleoside phosphorylase (Guanosine) (EC 2.4.2.15), encoded by WP_025076251.1.
- Guanine + H+ + H2O → Ammonium + Xanthine in the cytosol. Guanine deaminase (EC 3.5.4.3), encoded by WP_025074597.1.
- Phosphate + Xanthosine ⇌ Alpha-D-Ribose 1-phosphate + Xanthine in the cytosol. Purine-nucleoside phosphorylase (Xanthosine) (EC 2.4.2.1), encoded by WP_025076251.1.
- 5-Phospho-alpha-D-ribose 1-diphosphate + Xanthine → Diphosphate + Xanthosine 5'-phosphate in the cytosol. Xanthine phosphoribosyltransferase (EC 2.4.2.8), encoded by WP_025075615.1.
- H2O + Xanthosine 5'-phosphate → Phosphate + Xanthosine in the cytosol. 5'-nucleotidase (XMP) (EC 3.1.3.5), encoded by WP_025075600.1 or WP_025076137.1.
- Guanine + 5-Phospho-alpha-D-ribose 1-diphosphate → GMP + Diphosphate in the cytosol. Guanine phosphoribosyltransferase (EC 2.4.2.8), encoded by WP_025075237.1.
- ATP + GMP ⇌ ADP + GDP in the cytosol. Guanylate kinase (GMP:ATP) (EC 2.7.4.8), encoded by WP_025074556.1 or WP_025075384.1.
- GMP + H2O → Guanosine + Phosphate in the cytosol. 5'-nucleotidase (GMP) (EC 3.1.3.5), encoded by WP_025075600.1 or WP_025076137.1.
- 5-Phospho-alpha-D-ribose 1-diphosphate + Uracil → Diphosphate + UMP in the cytosol. Uracil phosphoribosyltransferase (EC 2.4.2.9), encoded by WP_025073694.1.
- H2O + UMP → Phosphate + Uridine in the cytosol. 5'-nucleotidase (UMP) (EC 3.1.3.5), encoded by WP_025074123.1 or WP_025075600.1 or WP_025076137.1.
- ATP + Uridine → ADP + H+ + UMP in the cytosol. Uridine kinase  ATPUridine (EC 2.7.1.48), encoded by WP_025075224.1 or WP_025075883.1.
- ATP + UMP ⇌ ADP + UDP in the cytosol. UMP kinase (EC 2.7.4.4), encoded by WP_025074088.1 or WP_025074320.1 or WP_025074525.1.
- GTP + Uridine → GDP + H+ + UMP in the cytosol. Uridine kinase (GTP:Uridine) (EC 2.7.1.48), encoded by WP_025075224.1 or WP_025075883.1.
- 2 ATP + H+ → P1,P4-Bis(5'-adenosyl) tetraphosphate + Diphosphate in the cytosol. Ap4A synthetase (EC 2.7.7), encoded by WP_025074477.1.
- P1,P4-Bis(5'-adenosyl) tetraphosphate + H2O → 2 ADP + 2 H+ in the cytosol. Ap4A hydrolase (EC 3.6.1.41), no gene assigned.
- ATP + H+ + H2O → ITP + Ammonium in the cytosol. ATP amine hydrolysis (spontaneous) (EC 3.5.4.18), spontaneous (no gene).
- AMP + ITP ⇌ ADP + IDP in the cytosol. Adentylate kinase (ITP), encoded by WP_025075236.1.
- H2O + ITP → H+ + IDP + Phosphate in the cytosol. Nucleoside-triphosphatase (ITP) (EC 3.6.1.5), encoded by WP_025074098.1.
- H2O + ITP → H+ + IMP + Diphosphate in the cytosol. Nucleoside triphosphate pyrophosphorylase (itp) (EC 3.6.1.8), encoded by WP_025075260.1 or WP_025076460.1.
- ATP + CMP ⇌ ADP + CDP in the cytosol. Cytidylate kinase (CMP) (EC 2.7.4.25), encoded by WP_025074320.1 or WP_025074525.1.
- ATP + CDP ⇌ ADP + CTP in the cytosol. Nucleoside-diphosphate kinase (ATP:CDP) (EC 2.7.4.6), encoded by WP_025075236.1.
- CTP + H2O → CDP + H+ + Phosphate in the cytosol. Nucleoside-triphosphatase (CTP) (EC 3.6.1.5), encoded by WP_025074098.1.
- CDP + Reduced thioredoxin → DCDP + H2O + Oxidized thioredoxin in the cytosol. Ribonucleoside-diphosphate reductase (CDP) (EC 1.17.4.1), encoded by WP_025074069.1 or WP_025074648.1.
- ATP + DCMP ⇌ ADP + DCDP in the cytosol. Cytidylate kinase (dCMP) (EC 2.7.4.25), encoded by WP_025074525.1.
- ATP + DCDP ⇌ ADP + DCTP in the cytosol. Nucleoside-diphosphate kinase (ATP:dCDP) (EC 2.7.4.6), encoded by WP_025075236.1.
- DCTP + H+ + H2O → DUTP + Ammonium in the cytosol. DCTP deaminase (EC 3.5.4.13), encoded by WP_025074304.1.
- DUTP + H2O → DUMP + H+ + Diphosphate in the cytosol. DUTP diphosphatase (EC 3.6.1.23), encoded by WP_025074739.1 or WP_025075260.1.
- DUMP + H2O → Deoxyuridine + Phosphate in the cytosol. 5'-nucleotidase (dUMP) (EC 3.1.3.89), encoded by WP_025074123.1 or WP_025075600.1.
- ATP + Deoxyuridine → ADP + DUMP + H+ in the cytosol. Deoxyuridine kinase (ATP:Deoxyuridine) (EC 2.7.1.21), encoded by WP_025074126.1.
- DUMP + 5,10-Methylenetetrahydrofolate → 7,8-Dihydrofolate + DTMP in the cytosol. Thymidylate synthase (EC 2.1.1.45), encoded by WP_025074538.1.
- ATP + DTMP ⇌ ADP + DTDP in the cytosol. DTMP kinase (EC 2.7.4.9), no gene assigned.
- ATP + DTDP ⇌ ADP + DTTP in the cytosol. Nucleoside-diphosphate kinase (ATP:dTDP) (EC 2.7.4.6), encoded by WP_025075236.1.
- DTTP + H2O → DTMP + H+ + Diphosphate in the cytosol. Nucleoside triphosphate pyrophosphorylase (dttp) (EC 3.6.1.19), encoded by WP_025075260.1.
- DTMP + H2O → Phosphate + Thymidine in the cytosol. 5'-nucleotidase (dTMP) (EC 3.1.3.89), encoded by WP_025074123.1 or WP_025075600.1.
- ATP + Thymidine → ADP + DTMP + H+ in the cytosol. Thymidine kinase (ATP:thymidine) (EC 2.7.1.21), encoded by WP_025074126.1.
- ATP + DUMP ⇌ ADP + DUDP in the cytosol. Uridylate kinase (dUMP) (EC 2.7.4.9), encoded by WP_025074525.1.
- ATP + DUDP ⇌ ADP + DUTP in the cytosol. Nucleoside-diphosphate kinase (ATP:dUDP) (EC 2.7.4.6), encoded by WP_025075236.1.
- DCTP + H2O → DCMP + H+ + Diphosphate in the cytosol. Nucleoside triphosphate pyrophosphorylase (dctp) (EC 3.6.1.65), encoded by WP_025075260.1.
- DCMP + H2O → Deoxycytidine + Phosphate in the cytosol. 5'-nucleotidase (dCMP) (EC 3.1.3.89), encoded by WP_025075600.1.
- Deoxycytidine + H+ + H2O → Deoxyuridine + Ammonium in the cytosol. Deoxycytidine deaminase (EC 3.5.4.5), encoded by WP_025074381.1.
- CTP + H2O → CMP + H+ + Diphosphate in the cytosol. Nucleoside triphosphate pyrophosphorylase (ctp) (EC 3.6.1.8), encoded by WP_025075260.1.
- CTP + Reduced thioredoxin → DCTP + H2O + Oxidized thioredoxin in the cytosol. Ribonucleoside triphosphate reductase  CTP (EC 1.17.4.2), encoded by WP_025075131.1 or WP_025075154.1.
- GTP + 2 H2O → GMP + 2 H+ + 2 Phosphate in the cytosol. GTP diphosphohydrolase (EC 3.6.1.5), encoded by WP_025073585.1.
- GTP + H+ + H2O → Ammonium + XTP in the cytosol. GTP amine hydrolysis (spontaneous), spontaneous (no gene).
- H2O + XTP → H+ + Diphosphate + Xanthosine 5'-phosphate in the cytosol. Nucleoside triphosphate pyrophosphorylase (xtp) (EC 3.6.1.66), encoded by WP_025076460.1.
- ATP + GDP ⇌ ADP + GTP in the cytosol. Nucleoside-diphosphate kinase (ATP:GDP) (EC 2.7.4.6), encoded by WP_025075236.1.
- ATP + UDP ⇌ ADP + UTP in the cytosol. Nucleoside-diphosphate kinase (ATP:UDP) (EC 2.7.4.6), encoded by WP_025075236.1.
- H2O + UTP → H+ + Diphosphate + UMP in the cytosol. Nucleoside triphosphate pyrophosphorylase (utp) (EC 3.6.1.8), encoded by WP_025075260.1.
- Reduced thioredoxin + UTP → DUTP + H2O + Oxidized thioredoxin in the cytosol. Ribonucleoside triphosphate reductase  UTP (EC 1.17.4.2), encoded by WP_025075131.1 or WP_025075154.1.
- ATP + H+ + Nicotinate D-ribonucleotide ⇌ Deamino-NAD+ + Diphosphate in the cytosol. Nicotinate-nucleotide adenylyltransferase (EC 2.7.7.18), encoded by WP_025073713.1 or WP_025074555.1.
- CMP + H2O → Cytidine + Phosphate in the cytosol. 5'-nucleotidase (CMP) (EC 3.1.3.91), encoded by WP_025075600.1 or WP_025076137.1.
- Cytidine + H+ + H2O → Ammonium + Uridine in the cytosol. Cytidine deaminase (EC 3.5.4.5), encoded by WP_025074381.1.
- ATP + Cytidine → ADP + CMP + H+ in the cytosol. ATP:cytidine 5'-phosphotransferase (EC 2.7.1.48), encoded by WP_025075883.1.
- Cytidine + GTP → CMP + GDP + H+ in the cytosol. Cytidine kinase (GTP) (EC 2.7.1.48), encoded by WP_025075224.1 or WP_025075883.1.
- AMP + H2O → Adenosine + Phosphate in the cytosol. 5'-nucleotidase (AMP) (EC 3.1.3.5), encoded by WP_025075600.1 or WP_025076137.1.
- Adenosine + ATP → ADP + AMP + H+ in the cytosol. Adenosine kinase (EC 2.7.1.74), encoded by WP_025075236.1.
- GTP + H2O → GDP + H+ + Phosphate in the cytosol. Nucleoside-triphosphatase (GTP) (EC 3.6.5.6), encoded by WP_025074098.1.
- GTP + H2O → GMP + H+ + Diphosphate in the cytosol. Nucleoside triphosphate pyrophosphorylase (gtp) (EC 3.6.1.8), encoded by WP_025075260.1.
- ATP + H2O → AMP + H+ + Diphosphate in the cytosol. Nucleoside triphosphate pyrophosphorylase (atp) (EC 3.6.1.8), encoded by WP_025075260.1.
- ADP + Reduced thioredoxin → DADP + H2O + Oxidized thioredoxin in the cytosol. Ribonucleoside-diphosphate reductase (ADP) (EC 1.17.4.1), encoded by WP_025074069.1 or WP_025074648.1.
- ATP + DAMP ⇌ ADP + DADP in the cytosol. Deoxyadenylate kinase (EC 2.7.4.3), encoded by WP_025075236.1.
- ATP + DADP ⇌ ADP + DATP in the cytosol. Nucleoside-diphosphate kinase (ATP:dADP) (EC 2.7.4.6), encoded by WP_025075236.1.
- DATP + H+ + H2O → DITP + Ammonium in the cytosol. DATP amine hydrolysis (spontaneous), spontaneous (no gene).
- DITP + H2O → DIMP + H+ + Diphosphate in the cytosol. Nucleoside triphosphate pyrophosphorylase (ditp) (EC 3.6.1.66), encoded by WP_025075260.1 or WP_025076460.1.
- DIMP + H2O → Deoxyinosine + Phosphate in the cytosol. 5'-nucleotidase (dIMP), no gene assigned.
- DATP + H2O → DAMP + H+ + Diphosphate in the cytosol. Nucleoside triphosphate pyrophosphorylase (datp) (EC 3.6.1.19), encoded by WP_025075260.1.
- DAMP + H2O → Deoxyadenosine + Phosphate in the cytosol. 5'-nucleotidase (dAMP) (EC 3.1.3.89), encoded by WP_025075600.1.
- GDP + Reduced thioredoxin → DGDP + H2O + Oxidized thioredoxin in the cytosol. Ribonucleoside-diphosphate reductase (GDP) (EC 1.17.4.1), encoded by WP_025074069.1 or WP_025074648.1.
- ATP + DGMP ⇌ ADP + DGDP in the cytosol. Deoxyguanylate kinase (dGMP:ATP) (EC 2.7.4.8), encoded by WP_025074556.1 or WP_025075384.1.
- ATP + DGDP ⇌ ADP + DGTP in the cytosol. Nucleoside-diphosphate kinase (ATP:dGDP) (EC 2.7.4.6), encoded by WP_025075236.1.
- DGTP + H2O → DGMP + H+ + Diphosphate in the cytosol. Nucleoside triphosphate pyrophosphorylase (dgtp) (EC 3.6.1.19), encoded by WP_025075260.1.
- DGMP + H2O → Deoxyguanosine + Phosphate in the cytosol. 5'-nucleotidase (dGMP) (EC 3.1.3.89), encoded by WP_025075600.1.
- DGTP + H2O → Deoxyguanosine + Inorganic triphosphate in the cytosol. Nucleoside triphosphate tripolyhydrolase (EC 3.1.5.1), encoded by WP_025074738.1.
- Reduced thioredoxin + UDP → DUDP + H2O + Oxidized thioredoxin in the cytosol. Ribonucleoside-diphosphate reductase (UDP) (EC 1.17.4.1), encoded by WP_025074069.1 or WP_025074648.1.
- ATP + Reduced thioredoxin → DATP + H2O + Oxidized thioredoxin in the cytosol. Ribonucleoside triphosphate reductase  ATP (EC 1.17.4.2), encoded by WP_025075131.1 or WP_025075154.1.
- GTP + Reduced thioredoxin → DGTP + H2O + Oxidized thioredoxin in the cytosol. Ribonucleoside triphosphate reductase  GTP (EC 1.17.4.2), encoded by WP_025075131.1 or WP_025075154.1.